Glycolysis / Gluconeogenesis in Staphylococcus lutrae ATCC 700373
Subsystem of EMBL GEMs Staphylococcus lutrae ATCC 700373, a genome-scale metabolic model of Staphylococcus lutrae ATCC 700373. It holds 19 reactions and 30 genes.
The model file names no subsystems; reactions are grouped by the subsystem or pathway that their identifiers have in BiGG, VMH, KEGG or MetaCyc, so a group may be only a fragment of its pathway.

1. Alcohol dehydrogenase (ethanol, NADP) (ALCD2y), EC 1.1.1.1, 1.1.1.184, 1.1.1.2
   Ethanol + NADP+ <-> Acetaldehyde + H+ + NADPH  (cytosol)
   Genes: WP_085237280.1

2. Enolase (ENO), EC 4.2.1.11
   D-Glycerate 2-phosphate <-> H2O + Phosphoenolpyruvate  (cytosol)
   Genes: WP_085237778.1

3. Pyruvate kinase (PYK), EC 2.7.1.40
   ADP + H+ + Phosphoenolpyruvate -> ATP + Pyruvate  (cytosol)
   Genes: WP_085236164.1

4. L-lactate dehydrogenase (LDH_L), EC 1.1.1.27
   L-Lactate + NAD+ <-> H+ + NADH + Pyruvate  (cytosol)
   Genes: WP_085236288.1 or WP_085237013.1

5. Pyruvate dehydrogenase (PDH), EC 2.3.1.12
   CoA + NAD+ + Pyruvate -> Acetyl-CoA + CO2 + NADH  (cytosol)
   Genes: (WP_085237995.1 and WP_085237996.1 and WP_085237997.1) or (WP_085237316.1 and WP_085237317.1 and WP_085237994.1 and WP_085237995.1)

6. Glycine-cleavage complex (GCCc), EC 1.8.1.4
   NAD+ + Dihydrolipolprotein -> H+ + NADH + Lipoylprotein  (cytosol)
   Genes: WP_085237997.1 or WP_085238362.1

7. Phosphoglycerate mutase (PGM), EC 5.4.2.12
   D-Glycerate 2-phosphate <-> 3-Phospho-D-glycerate  (cytosol)
   Genes: WP_085237320.1 or WP_085238448.1

8. Phosphoglycerate kinase (PGK), EC 2.7.2.3
   3-Phospho-D-glycerate + ATP <-> 3-Phospho-D-glyceroyl phosphate + ADP  (cytosol)
   Genes: WP_085237776.1

9. Glyceraldehyde-3-phosphate dehydrogenase (GAPD), EC 1.2.1.59
   Glyceraldehyde 3-phosphate + NAD+ + Phosphate <-> 3-Phospho-D-glyceroyl phosphate + H+ + NADH  (cytosol)
   Genes: WP_085236150.1 or WP_085237775.1

10. Fructose-bisphosphate aldolase (FBA), EC 4.1.2.13
   D-Fructose 1,6-bisphosphate <-> Dihydroxyacetone phosphate + Glyceraldehyde 3-phosphate  (cytosol)
   Genes: WP_085236779.1 or WP_085237189.1 or WP_085238422.1

11. Triose-phosphate isomerase (TPI), EC 5.3.1.1
   Dihydroxyacetone phosphate <-> Glyceraldehyde 3-phosphate  (cytosol)
   Genes: WP_085237777.1

12. Fructose-bisphosphatase (FBP), EC 3.1.3.11
   D-Fructose 1,6-bisphosphate + H2O -> D-Fructose 6-phosphate + Phosphate  (cytosol)
   Genes: WP_085237062.1

13. Phosphofructokinase (PFK), EC 2.7.1.11
   ATP + D-Fructose 6-phosphate -> ADP + D-Fructose 1,6-bisphosphate + H+  (cytosol)
   Genes: WP_085236166.1

14. Glucose-6-phosphate isomerase (PGI), EC 5.3.1.9
   D-Glucose 6-phosphate <-> D-Fructose 6-phosphate  (cytosol)
   Genes: WP_085237867.1

15. Glucose-6-phosphate phosphatase (G6PP), EC 3.1.3.9
   D-Glucose 6-phosphate + H2O -> D-Glucose + Phosphate  (cytosol)
   Genes: WP_085237875.1 or WP_085238227.1

16. Hexokinase (D-glucose:ATP) (HEX1), EC 2.7.1.2
   ATP + D-Glucose -> ADP + D-Glucose 6-phosphate + H+  (cytosol)
   Genes: WP_085235910.1 or WP_085236917.1

17. Glycogen phosphorylase (GLCP)
   Glycogen + Phosphate -> D-Glucose 1-phosphate  (cytosol)

18. Glucose-1-phosphate adenylyltransferase (GLGC), EC 2.7.7.27
   ATP + D-Glucose 1-phosphate + H+ -> ADPglucose + Diphosphate  (cytosol)
   Genes: WP_085238421.1

19. Glycogen synthase (ADPGlc) (GLCS1), EC 2.4.1.21
   ADPglucose -> ADP + Glycogen + H+  (cytosol)
   Genes: WP_085238316.1

Genes: WP_085237280.1, WP_085237778.1, WP_085236779.1, WP_085237189.1, WP_085238422.1, WP_085237062.1, WP_085237875.1, WP_085238227.1, WP_085236150.1, WP_085237775.1, WP_085237997.1, WP_085238362.1, WP_085238316.1, WP_085238421.1, WP_085235910.1, WP_085236917.1, WP_085236288.1, WP_085237013.1, WP_085237995.1, WP_085237996.1, WP_085237316.1, WP_085237317.1, WP_085237994.1, WP_085236166.1, WP_085237867.1, WP_085237776.1, WP_085237320.1, WP_085238448.1, WP_085236164.1, WP_085237777.1